AGORA2 Dorea longicatena ERR2230069: Beta-alanine metabolism
Organism: Dorea longicatena ERR2230069
4 reactions and 2 genes.

reaction | equation | compartment | EC | gene rule | PMID
Aminobutyraldehyde Dehydrogenase | 4-Aminobutanal + Water + Nicotinamide adenine dinucleotide -> 4-Aminobutanoate + 2 proton + Nicotinamide adenine dinucleotide - reduced | cytosol | 1.2.1.-, 1.2.1.19, 1.2.1.3 | ERR2230069.contigs.RAST.CDS.991 | -
4-Aminobutyraldehyde:nad[c]+ oxidoreductase | 4-Aminobutanal + Water + Nicotinamide adenine dinucleotide phosphate <-> 4-Aminobutanoate + 2 proton + Nicotinamide adenine dinucleotide phosphate - reduced | cytosol | 1.2.1.3 | ERR2230069.contigs.RAST.CDS.991 | -
Aspartate 1-Decarboxylase | L-aspartate + proton -> beta-alanine + Carbon dioxide | cytosol | 4.1.1.11, 4.1.1.15 | ERR2230069.contigs.RAST.CDS.74 | -
Beta-Aminopropion Aldehyde:NAD+ Oxidoreductase | beta-Aminopropion aldehyde + Water + Nicotinamide adenine dinucleotide -> beta-alanine + 2 proton + Nicotinamide adenine dinucleotide - reduced | cytosol | - | ERR2230069.contigs.RAST.CDS.991 | -

Genes: ERR2230069.contigs.RAST.CDS.991, ERR2230069.contigs.RAST.CDS.74